MapMan bin: Cell cycle organisation > cell cycle control > regulation > MuvB/DREAM regulatory complexes > E2F-DP dimer
Species: Avicennia marina
Database: MapMan bin assignment (PLAZA 5.0)
Identifier: 13.1.2.1.4
Parent bin: Cell cycle organisation > cell cycle control > regulation > MuvB/DREAM regulatory complexes
Child terms with annotated genes: Cell cycle organisation > cell cycle control > regulation > MuvB/DREAM regulatory complexes > E2F-DP dimer > component E2F (4); Cell cycle organisation > cell cycle control > regulation > MuvB/DREAM regulatory complexes > E2F-DP dimer > component DPa/b (1)

Cell cycle organisation > cell cycle control > regulation > MuvB/DREAM regulatory complexes > E2F-DP dimer > component E2F (4):
MSTRG.12382, MSTRG.17687, MSTRG.18784, MSTRG.5907

Cell cycle organisation > cell cycle control > regulation > MuvB/DREAM regulatory complexes > E2F-DP dimer > component DPa/b (1):
- MSTRG.26160
